MapMan bin: Amino acid metabolism > degradation > aromatic amino acid > tyrosine > homogentisate dioxygenase
Species: Tarenaya hassleriana
Database: MapMan bin assignment (PLAZA 5.0)
Identifier: 4.2.8.4.2
Parent bin: Amino acid metabolism > degradation > aromatic amino acid > tyrosine

Genes assigned to this bin (1):
- THA.LOC104811882
